Murein Recycling in Oleibacter marinus DSM 24913
Subsystem of EMBL GEMs Oleibacter marinus DSM 24913, a genome-scale metabolic model of Oleibacter marinus DSM 24913. It holds 26 reactions and 18 genes.
The model file names no subsystems; reactions are grouped by the subsystem or pathway that their identifiers have in BiGG, VMH, KEGG or MetaCyc, so a group may be only a fragment of its pathway.

1. Murein D,D-endopeptidase (murein4px4px4p) (periplasm)
   H2O + Three disacharide linked murein units (tetrapeptide crosslinked tetrapeptide (A2pm->D-ala) & tetrapeptide corsslinked tetrapeptide (A2pm->D-ala)) (middle of chain) => Three disacharide linked murein units (tetrapeptide crosslinked tetrapeptide (A2pm->D-ala), one uncrosslinked tetrapaptide) (middle of chain)  (periplasm)

2. Murein lytic transglycosylase (murein4px4p4p) (periplasm)
   Three disacharide linked murein units (tetrapeptide crosslinked tetrapeptide (A2pm->D-ala), one uncrosslinked tetrapaptide) (middle of chain) => N-Acetyl-D-glucosamine(anhydrous)N-Acetylmuramyl-tetrapeptide + Two disacharide linked murein units, tetrapeptide corsslinked tetrapeptide (A2pm->D-ala) (middle of chain)  (periplasm)
   Genes: WP_068444403.1 or WP_076513966.1 or WP_076515056.1 or WP_076517813.1 or WP_084188668.1 or WP_084188774.1

3. N-Acetyl-D-glucosamine(anhydrous)N-Acetylmuramyl-tetrapeptide amidase (periplasm)
   N-Acetyl-D-glucosamine(anhydrous)N-Acetylmuramyl-tetrapeptide + H2O => L-alanine-D-glutamate-meso-2,6-diaminoheptanedioate-D-alanine + N-Acetyl-D-glucosamine(anhydrous)N-Acetylmuramic acid  (periplasm)
   Genes: WP_076516522.1

4. Tetrapeptide (LalaDgluMdapDala) transport via ABC system (periplasm)
   ATP [cytosol] + H2O [cytosol] + L-alanine-D-glutamate-meso-2,6-diaminoheptanedioate-D-alanine [periplasm] => L-alanine-D-glutamate-meso-2,6-diaminoheptanedioate-D-alanine [cytosol] + ADP [cytosol] + H+ [cytosol] + Phosphate [cytosol]

5. UDP-N-acetylmuramate:L-alanyl-gamma-D-glutamyl-meso-diaminopimelate-D-alanine ligase
   L-alanine-D-glutamate-meso-2,6-diaminoheptanedioate-D-alanine + ATP + UDP-N-acetylmuramate => ADP + H+ + Phosphate + UDP-N-acetylmuramoyl-L-alanyl-D-gamma-glutamyl-meso-2,6-diaminopimelate-D-alanine  (cytosol)
   Genes: WP_076515373.1

6. UDP-N-acetylmuramoyl-L-alanyl-D-gamma-glutamyl-meso-2,6-diaminopimelate-D-alanine L,D-carboxypeptidase
   H2O + UDP-N-acetylmuramoyl-L-alanyl-D-gamma-glutamyl-meso-2,6-diaminopimelate-D-alanine => D-Alanine + UDP-N-acetylmuramoyl-L-alanyl-D-gamma-glutamyl-meso-2,6-diaminopimelate  (cytosol)

7. GlcNAc-anhMurNAc transport in via proton symport (periplasm)
   N-Acetyl-D-glucosamine(anhydrous)N-Acetylmuramic acid [periplasm] + H+ [periplasm] => N-Acetyl-D-glucosamine(anhydrous)N-Acetylmuramic acid [cytosol] + H+ [cytosol]
   Genes: WP_076518204.1

8. N-Acetyl-D-glucosamine(anhydrous)N-Acetylmuramyl beta -1,4-N-acetylglucosaminidase
   N-Acetyl-D-glucosamine(anhydrous)N-Acetylmuramic acid + H2O => N-Acetyl-D-glucosamine + 1,6-anhydrous-N-Acetylmuramate  (cytosol)
   Genes: WP_076516176.1

9. N-acetylglucosamine kinase, EC 2.7.1.59
   N-Acetyl-D-glucosamine + ATP => N-Acetyl-D-glucosamine 6-phosphate + ADP + H+  (cytosol)

10. 1,6-anhydrous-N-Acetylmuramate kinase
   1,6-anhydrous-N-Acetylmuramate + ATP + H2O => N-acetylmuramate 6-phosphate + ADP + H+  (cytosol)
   Genes: WP_076516721.1

11. GlcNAc-anhMurNAc tetrapeptide transport in via proton symport (periplasm)
   N-Acetyl-D-glucosamine(anhydrous)N-Acetylmuramyl-tetrapeptide [periplasm] + H+ [periplasm] => N-Acetyl-D-glucosamine(anhydrous)N-Acetylmuramyl-tetrapeptide [cytosol] + H+ [cytosol]
   Genes: WP_076518204.1

12. N-Acetyl-D-glucosamine(anhydrous)N-Acetylmuramyl-tetrapeptide amidase
   N-Acetyl-D-glucosamine(anhydrous)N-Acetylmuramyl-tetrapeptide + H2O => L-alanine-D-glutamate-meso-2,6-diaminoheptanedioate-D-alanine + N-Acetyl-D-glucosamine(anhydrous)N-Acetylmuramic acid  (cytosol)
   Genes: WP_076515333.1

13. N-Acetyl-D-glucosamine(anhydrous)N-Acetylmuramyl-tetrapeptide beta -1,4-N-acetylglucosaminidase
   N-Acetyl-D-glucosamine(anhydrous)N-Acetylmuramyl-tetrapeptide + H2O => N-Acetyl-D-glucosamine + 1,6-anhydrous-N-Acetylmuramyl-tetrapeptide  (cytosol)
   Genes: WP_076516176.1

14. Anhydrous-N-Acetylmuramyl-tetrapeptide amidase
   1,6-anhydrous-N-Acetylmuramyl-tetrapeptide + H2O => L-alanine-D-glutamate-meso-2,6-diaminoheptanedioate-D-alanine + 1,6-anhydrous-N-Acetylmuramate  (cytosol)
   Genes: WP_076515333.1

15. Murein D,D-endopeptidase (murein4px4p) (periplasm)
   H2O + Two disacharide linked murein units, tetrapeptide corsslinked tetrapeptide (A2pm->D-ala) (middle of chain) => Two linked disacharide tetrapeptide murein units (uncrosslinked, middle of chain)  (periplasm)

16. Murein lytic transglycosylase (murein4p4p) (periplasm)
   Two linked disacharide tetrapeptide murein units (uncrosslinked, middle of chain) => 2 N-Acetyl-D-glucosamine(anhydrous)N-Acetylmuramyl-tetrapeptide  (periplasm)
   Genes: WP_068444403.1 or WP_076513966.1 or WP_076515056.1 or WP_076517813.1 or WP_084188668.1 or WP_084188774.1

17. Murein L,D-endopeptidase (murein5px3p) (periplasm)
   H2O + Two disacharide linked murein units, pentapeptide corsslinked tripeptide (A2pm->A2pm) (middle of chain) => Two linked disacharide pentapeptide and tripeptide murein units (uncrosslinked, middle of chain)  (periplasm)
   Genes: WP_068443453.1 or WP_076513641.1 or WP_076514002.1 or WP_076516614.1 or WP_084188884.1 or WP_084189062.1

18. Murein lytic transglycosylase (murein4p3p) (periplasm)
   Two linked disacharide tetrapeptide and tripeptide murein units (uncrosslinked, middle of chain) => N-Acetyl-D-glucosamine(anhydrous)N-Acetylmuramyl-tripeptide + N-Acetyl-D-glucosamine(anhydrous)N-Acetylmuramyl-tetrapeptide  (periplasm)
   Genes: WP_068444403.1 or WP_076513966.1 or WP_076515056.1 or WP_076517813.1 or WP_084188668.1 or WP_084188774.1

19. N-Acetyl-D-glucosamine(anhydrous)N-Acetylmuramyl-tripeptide amidase (periplasm)
   N-Acetyl-D-glucosamine(anhydrous)N-Acetylmuramyl-tripeptide + H2O => L-alanine-D-glutamate-meso-2,6-diaminoheptanedioate + N-Acetyl-D-glucosamine(anhydrous)N-Acetylmuramic acid  (periplasm)
   Genes: WP_076516522.1

20. Tripeptide (LalaDgluMdap) transport via ABC system (periplasm)
   ATP [cytosol] + H2O [cytosol] + L-alanine-D-glutamate-meso-2,6-diaminoheptanedioate [periplasm] => L-alanine-D-glutamate-meso-2,6-diaminoheptanedioate [cytosol] + ADP [cytosol] + H+ [cytosol] + Phosphate [cytosol]

21. UDP-N-acetylmuramate:L-alanyl-gamma-D-glutamyl-meso-diaminopimelate ligase
   L-alanine-D-glutamate-meso-2,6-diaminoheptanedioate + ATP + UDP-N-acetylmuramate => ADP + H+ + Phosphate + UDP-N-acetylmuramoyl-L-alanyl-D-gamma-glutamyl-meso-2,6-diaminopimelate  (cytosol)
   Genes: WP_076515373.1

22. GlcNAc-anhMurNAc tripeptide transport in via proton symport (periplasm)
   N-Acetyl-D-glucosamine(anhydrous)N-Acetylmuramyl-tripeptide [periplasm] + H+ [periplasm] => N-Acetyl-D-glucosamine(anhydrous)N-Acetylmuramyl-tripeptide [cytosol] + H+ [cytosol]
   Genes: WP_076518204.1

23. N-Acetyl-D-glucosamine(anhydrous)N-Acetylmuramyl-tripeptide amidase
   N-Acetyl-D-glucosamine(anhydrous)N-Acetylmuramyl-tripeptide + H2O => L-alanine-D-glutamate-meso-2,6-diaminoheptanedioate + N-Acetyl-D-glucosamine(anhydrous)N-Acetylmuramic acid  (cytosol)
   Genes: WP_076515333.1

24. N-Acetyl-D-glucosamine(anhydrous)N-Acetylmuramyl-tripeptide beta -1,4-N-acetylglucosaminidase
   N-Acetyl-D-glucosamine(anhydrous)N-Acetylmuramyl-tripeptide + H2O => N-Acetyl-D-glucosamine + 1,6-anhydrous-N-Acetylmuramyl-tripeptide  (cytosol)
   Genes: WP_076516176.1

25. Anhydrous-N-Acetylmuramyl-tripeptide amidase
   1,6-anhydrous-N-Acetylmuramyl-tripeptide + H2O => L-alanine-D-glutamate-meso-2,6-diaminoheptanedioate + 1,6-anhydrous-N-Acetylmuramate  (cytosol)
   Genes: WP_076515333.1

26. Murein lytic transglycosylase (murein3p3p) (periplasm)
   Two linked disacharide tripeptide murein units (uncrosslinked, middle of chain) => 2 N-Acetyl-D-glucosamine(anhydrous)N-Acetylmuramyl-tripeptide  (periplasm)
   Genes: WP_068444403.1 or WP_076513966.1 or WP_076515056.1 or WP_076517813.1 or WP_084188668.1 or WP_084188774.1

Genes: WP_076515333.1, WP_076516522.1, WP_076516176.1, WP_076518204.1, WP_076516721.1, WP_068443453.1, WP_076513641.1, WP_076514002.1, WP_076516614.1, WP_084188884.1, WP_084189062.1, WP_068444403.1, WP_076513966.1, WP_076515056.1, WP_076517813.1, WP_084188668.1, WP_084188774.1, WP_076515373.1